# Pentose phosphate pathway - Kwoniella bestiolae
KEGG pathway kbi00030
Organism: Kwoniella bestiolae (Eukaryotes > Fungi > Basidiomycetes > Tremellomycetes)
Derived from the reference map by orthology, which does not show that the pathway is active here.
Class: Metabolism > Carbohydrate metabolism

The pentose phosphate pathway is a process of glucose turnover that produces NADPH as reducing equivalents and pentoses as essential parts of nucleotides. There are two different phases in the pathway. One is irreversible oxidative phase in which glucose-6P is converted to ribulose-5P by oxidative decarboxylation, and NADPH is generated. The other is reversible non-oxidative phase in which phosphorylated sugars are interconverted to generate xylulose-5P, ribulose-5P, and ribose-5P. Phosphoribosyl pyrophosphate (PRPP) formed from ribose-5P is an activated compound used in the biosynthesis of histidine and purine/pyrimidine nucleotides. This pathway map also shows the Entner-Doudoroff pathway where 6-P-gluconate is dehydrated and then cleaved into pyruvate and glyceraldehyde-3P.

## Pentose phosphate pathway (Pentose phosphate cycle) (module M00004, complete in this genome)
1. beta-D-Glucose 6-phosphate => D-Glucono-1,5-lactone 6-phosphate. beta-D-Glucose 6-phosphate + NADP+ <=> D-Glucono-1,5-lactone 6-phosphate + NADPH + H+ (R02736, EC 1.1.1.363, 1.1.1.49). Catalysed by glucose-6-phosphate 1-dehydrogenase: I302_107576 (30211083). Alternatively: beta-D-Glucose 6-phosphate + NAD+ <=> D-Glucono-1,5-lactone 6-phosphate + NADH + H+ (R10907, EC 1.1.1.363). Catalysed by glucose-6-phosphate 1-dehydrogenase: I302_107576.
2. D-Glucono-1,5-lactone 6-phosphate => 6-Phospho-D-gluconate. D-Glucono-1,5-lactone 6-phosphate + H2O <=> 6-Phospho-D-gluconate (R02035, EC 3.1.1.31). Catalysed by 6-phosphogluconolactonase: I302_106795 (30210338), I302_107751 (30210909).
3. 6-Phospho-D-gluconate => D-Ribulose 5-phosphate. 6-Phospho-D-gluconate + NADP+ <=> D-Ribulose 5-phosphate + CO2 + NADPH + H+ (R01528, EC 1.1.1.44). Catalysed by 6-phosphogluconate dehydrogenase: I302_103905 (30207009), I302_104473 (30207575). Alternatively: 6-Phospho-D-gluconate + NAD+ <=> D-Ribulose 5-phosphate + CO2 + NADH + H+ (R10221, EC 1.1.1.343). Catalysed by 6-phosphogluconate dehydrogenase: I302_103905, I302_104473.
4. D-Ribulose 5-phosphate <=> D-Xylulose 5-phosphate (R01529, EC 5.1.3.1). Catalysed by ribulose-phosphate 3-epimerase: I302_102808 (30205902).
5. From the product of step 3: D-Ribulose 5-phosphate <=> D-Ribose 5-phosphate. D-Ribose 5-phosphate <=> D-Ribulose 5-phosphate (R01056, EC 5.3.1.6). Catalysed by ribose 5-phosphate isomerase A: I302_100811 (30208583); ribose 5-phosphate isomerase B: I302_102783 (30205876).
6. D-Ribose 5-phosphate + D-Xylulose 5-phosphate <=> Sedoheptulose 7-phosphate + D-Glyceraldehyde 3-phosphate. Sedoheptulose 7-phosphate + D-Glyceraldehyde 3-phosphate <=> D-Ribose 5-phosphate + D-Xylulose 5-phosphate (R01641, EC 2.2.1.1). Catalysed by transketolase: I302_100580 (30208354).
7. Sedoheptulose 7-phosphate + D-Glyceraldehyde 3-phosphate <=> D-Erythrose 4-phosphate + D-Fructose 6-phosphate (R08575, EC 2.2.1.2). Catalysed by transaldolase: I302_103608 (30206709), I302_104777 (30213553).
8. D-Erythrose 4-phosphate + D-Xylulose 5-phosphate <=> D-Fructose 6-phosphate + D-Glyceraldehyde 3-phosphate. D-Fructose 6-phosphate + D-Glyceraldehyde 3-phosphate <=> D-Erythrose 4-phosphate + D-Xylulose 5-phosphate (R01067, EC 2.2.1.1). Catalysed by transketolase: I302_100580.
9. D-Fructose 6-phosphate <=> alpha-D-Glucose 6-phosphate. alpha-D-Glucose 6-phosphate <=> D-Fructose 6-phosphate (R13199, EC 5.3.1.9). Catalysed by glucose-6-phosphate isomerase: I302_104946 (30213383).
10. alpha-D-Glucose 6-phosphate <=> beta-D-Glucose 6-phosphate (R02739, EC 5.3.1.9). Catalysed by glucose-6-phosphate isomerase: I302_104946.

## Formaldehyde assimilation, ribulose monophosphate pathway (module M00345, partly present)
1. D-Ribulose 5-phosphate + Formaldehyde <=> D-arabino-Hex-3-ulose 6-phosphate. Reaction R05338. No gene is listed for this step.
2. D-arabino-Hex-3-ulose 6-phosphate <=> D-Fructose 6-phosphate. Reaction R05339. No gene is listed for this step.
3. D-Fructose 6-phosphate => D-Fructose 1,6-bisphosphate. ATP + D-Fructose 6-phosphate <=> ADP + D-Fructose 1,6-bisphosphate (R00756, EC 2.7.1.11). Catalysed by 6-phosphofructokinase 1: I302_100358 (30208130).
4. D-Fructose 1,6-bisphosphate <=> D-Glyceraldehyde 3-phosphate. D-Fructose 1,6-bisphosphate <=> Glycerone phosphate + D-Glyceraldehyde 3-phosphate (R01068, EC 4.1.2.13). Catalysed by fructose-bisphosphate aldolase, class II: I302_102690 (30205782), I302_102789 (30205882), I302_105457 (30213138).

## Further reactions
D-Ribose 5-phosphate <=> 5-Phospho-alpha-D-ribose 1-diphosphate. ATP + D-Ribose 5-phosphate <=> AMP + 5-Phospho-alpha-D-ribose 1-diphosphate (R01049, EC 2.7.6.1). Catalysed by ribose-phosphate pyrophosphokinase: I302_104066 (30207170).
D-Xylulose 5-phosphate => D-Glyceraldehyde 3-phosphate. D-Xylulose 5-phosphate + Orthophosphate <=> Acetyl phosphate + D-Glyceraldehyde 3-phosphate + H2O (R01621, EC 4.1.2.9). Catalysed by xylulose-5-phosphate/fructose-6-phosphate phosphoketolase: I302_101145 (30208918), I302_107612 (30211047).
D-Fructose 1,6-bisphosphate => D-Fructose 6-phosphate. D-Fructose 1,6-bisphosphate + H2O <=> D-Fructose 6-phosphate + Orthophosphate (R00762, EC 3.1.3.11). Catalysed by fructose-1,6-bisphosphatase I: I302_105710 (30209229).
alpha-D-Glucose 6-phosphate <=> beta-D-Fructose 6-phosphate (R02740, EC 5.3.1.9). Catalysed by glucose-6-phosphate isomerase: I302_104946.
D-Gluconic acid => 6-Phospho-D-gluconate. ATP + D-Gluconic acid <=> ADP + 6-Phospho-D-gluconate (R01737, EC 2.7.1.12). Catalysed by gluconokinase: I302_100601 (30208374).
D-Glucono-1,5-lactone => D-Gluconic acid. D-Glucono-1,5-lactone + H2O <=> D-Gluconic acid (R01519, EC 3.1.1.17). Catalysed by gluconolactonase: I302_103745 (30206847), I302_100255 (30208027), I302_104664 (30213666).
alpha-D-Ribose 1-phosphate <=> D-Ribose 5-phosphate (R01057, EC 5.4.2.2). Catalysed by phosphoglucomutase: I302_107072 (30210062).

## Modules complete in this genome
Pentose phosphate pathway (Pentose phosphate cycle) (M00004)
PRPP biosynthesis, ribose-5P => PRPP (M00005)
Pentose phosphate pathway, oxidative phase, glucose-6P => ribulose-5P (M00006)
Pentose phosphate pathway, non-oxidative phase, fructose-6P => ribose-5P (M00007)
